One subsystem of EMBL GEMs Desulfurobacterium atlanticum DSM 15668, a genome-scale metabolic model of Desulfurobacterium atlanticum DSM 15668: 4 reactions and 4 genes.
The model file names no subsystems; reactions are grouped by the subsystem or pathway that their identifiers have in BiGG, VMH, KEGG or MetaCyc, so a group may be only a fragment of its pathway.

1. Ornithine transacetylase, EC 2.3.1.35
   N2-Acetyl-L-ornithine + L-Glutamate <=> N-Acetyl-L-glutamate + Ornithine  (cytosol)
   Genes: WP_089322116.1 or WP_089323199.1

2. Phenylacetate-CoA ligase (hydroxyphenylacetate), EC 6.2.1.-
   ATP + Coenzyme A + 4-Hydroxyphenylacetate => AMP + Diphosphate + 4 Hydroxyphenylacetyl CoA C29H42N7O18P3S  (cytosol)
   Genes: WP_089323387.1 or WP_089323388.1

3. Phenylacetate-CoA ligase (indoleacetate)
   ATP + Coenzyme A + Indole 3 acetate => AMP + Diphosphate + S-2-(indol-3-yl)acetyl-CoA  (cytosol)
   Genes: WP_089323387.1 or WP_089323388.1

4. Phosphoserine:homoserine phosphotransferase
   L-Homoserine + O-Phospho-L-serine => O-Phospho-L-homoserine + L-Serine  (cytosol)

Subsystem: Amino Acid Metabolism